A KEGG organism pathway
Organism: Durio zibethinus (durian) (Eukaryotes > Plants > Eudicots > Mallow family)
Projected from a reference pathway through KEGG orthologs, so not all of it need apply to this organism.

Reactions:
- (Glc)3 (GlcNAc)2 (Man)9 (PP-Dol)1 + Protein asparagine => Dolichyl diphosphate + (Glc)3 (GlcNAc)2 (Man)9 (Asn)1. Protein asparagine + G00008 <=> Dolichyl diphosphate + G00009 (R05976, EC 2.4.99.18). Catalysed by dolichyl-diphosphooligosaccharide---protein glycosyltransferase: 111284755, 111295690, 111299120, 111303175; dolichyl-diphosphooligosaccharide---protein glycosyltransferase subunit 1 (ribophorin I): 111312930; dolichyl-diphosphooligosaccharide--protein glycosyltransferase subunit KCP2: 111298437.
- (GlcNAc)2 (Man)9 (Asn)1 => (GlcNAc)2 (Man)8 (Asn)1. H2O + G00011 <=> D-Mannose + G10694 (R06722, EC 3.2.1.209). Catalysed by endoplasmic reticulum Man9GlcNAc2 1,2-alpha-mannosidase: 111274860, 111280996.
- (GlcNAc)2 (Man)8 (Asn)1 => (GlcNAc)2 (Man)5 (Asn)1. G10694 + 3 H2O <=> G00012 + 3 D-Mannose (R12479, EC 3.2.1.113). Catalysed by mannosyl-oligosaccharide alpha-1,2-mannosidase: 111275334, 111278897, 111303470.
- (GlcNAc)2 (Man)5 (Asn)1 => (GlcNAc)3 (Man)5 (Asn)1. UDP-N-acetyl-D-glucosamine + G00012 <=> UDP + G00013 (R05983, EC 2.4.1.101). Catalysed by alpha-1,3-mannosyl-glycoprotein beta-1,2-N-acetylglucosaminyltransferase: 111294990, 111309143.
- (GlcNAc)3 (Man)5 (Asn)1 => (GlcNAc)3 (Man)3 (Asn)1. G00013 + 2 H2O <=> G00014 + 2 alpha-D-Mannose (R05984, EC 3.2.1.114). Catalysed by alpha-mannosidase II: 111291640, 111316658.
- (GlcNAc)3 (Man)3 (Asn)1 => (GlcNAc)4 (Man)3 (Asn)1. UDP-N-acetyl-D-glucosamine + G00014 <=> UDP + G00015 (R05985, EC 2.4.1.143). Catalysed by alpha-1,6-mannosyl-glycoprotein beta-1,2-N-acetylglucosaminyltransferase: 111283644, 111305541.
- (GlcNAc)4 (Man)3 (Asn)1 => (GlcNAc)4 (Man)3 (Xyl)1 (Asn)1. UDP-D-xylose + G00015 <=> UDP + G00179 (R06016, EC 2.4.2.38). Catalysed by glycoprotein 2-beta-D-xylosyltransferase: XYLT (111275629), 111301565.
- (GlcNAc)4 (Man)3 (Xyl)1 (Asn)1 => (GlcNAc)4 (LFuc)1 (Man)3 (Xyl)1 (Asn)1. GDP-L-fucose + G00179 <=> GDP + G13056 (R09318, EC 2.4.1.214). Catalysed by glycoprotein 3-alpha-L-fucosyltransferase: 111296230, 111308938.
- (GlcNAc)3 (LFuc)1 (Man)3 (Asn)1 => (GlcNAc)3 (LFuc)2 (Man)3. GDP-L-fucose + G10770 <=> GDP + G05477 (R11318, EC 2.4.1.214). Catalysed by glycoprotein 3-alpha-L-fucosyltransferase: 111296230, 111308938.
- UDP-N-acetyl-D-glucosamine + N-Acetyl-D-glucosaminyldiphosphodolichol <=> UDP + N,N'-Chitobiosyldiphosphodolichol (R05970, EC 2.4.1.141). Catalysed by beta-1,4-N-acetylglucosaminyltransferase: 111277273, 111295324; beta-1,4-N-acetylglucosaminyltransferase: 111274884, 111280814.
- GDP-D-mannose + N,N'-Chitobiosyldiphosphodolichol <=> GDP + G00003 (R05972, EC 2.4.1.142). Catalysed by beta-1,4-mannosyltransferase: 111299750.
- GDP-D-mannose + G00003 <=> GDP + G00004 (R05973, EC 2.4.1.132). Catalysed by alpha-1,3/alpha-1,6-mannosyltransferase: 111275922, 111275924.
- G00005 + GDP-D-mannose <=> G10526 + GDP (R06127, EC 2.4.1.131). Catalysed by alpha-1,2-mannosyltransferase: 111297064.
- G10526 + GDP-D-mannose <=> G00006 + GDP (R06128, EC 2.4.1.131). Catalysed by alpha-1,2-mannosyltransferase: 111297064.
- GDP-D-mannose + G00004 <=> GDP + G00005 (R06238, EC 2.4.1.257). Catalysed by alpha-1,3/alpha-1,6-mannosyltransferase: 111275922, 111275924.
- Dolichyl phosphate D-mannose + G00006 <=> Dolichyl phosphate + G10595 (R06258, EC 2.4.1.258). Catalysed by alpha-1,3-mannosyltransferase: ALG3 (111314136).
- Dolichyl phosphate D-mannose + G10596 <=> Dolichyl phosphate + G10597 (R06260, EC 2.4.1.260). Catalysed by alpha-1,6-mannosyltransferase: ALG12 (111313726).
- Dolichyl phosphate D-mannose + G10597 <=> Dolichyl phosphate + G00007 (R06261, EC 2.4.1.261). Catalysed by alpha-1,2-mannosyltransferase: 111275903, 111276254, 111298853.

Interactions and regulation (reference wiring, genes placed by orthology):
- 111274860 [MAN1B]/111280996 [MAN1B] is linked to 111275334 [MAN1A_C]/111278897 [MAN1A_C]/111303470 [MAN1A_C] (relation type not given).
- 111275334 [MAN1A_C]/111278897 [MAN1A_C]/111303470 [MAN1A_C] is linked to 111294990 [MGAT1]/111309143 [MGAT1] (relation type not given).
- 111294990 [MGAT1]/111309143 [MGAT1] is linked to 111291640 [MAN2]/111316658 [MAN2] (relation type not given).
- 111291640 [MAN2]/111316658 [MAN2] is linked to 111283644 [MGAT2]/111305541 [MGAT2] (relation type not given).
- 111283644 [MGAT2]/111305541 [MGAT2] is linked to XYLT/111301565 [XYLT] (relation type not given).
- XYLT/111301565 [XYLT] is linked to 111296230 [glycoprotein 3-alpha-L-fucosyltransferase]/111308938 [glycoprotein 3-alpha-L-fucosyltransferase] (relation type not given).
- 111296230 [glycoprotein 3-alpha-L-fucosyltransferase]/111308938 [glycoprotein 3-alpha-L-fucosyltransferase] is linked to 111277060 [HEXA_B] group (111277060 [HEXA_B], 111293799 [HEXA_B], 111294306 [HEXA_B], 111294307 [HEXA_B], 111296981 [HEXA_B], 111310241 [HEXA_B]) (relation type not given).
- FUT13 is linked to 111277060 [HEXA_B] group (relation type not given).

Other genes on the map:
- 111277060: beta-hexosaminidase 2-like [K12373; EC 3.2.1.52]
- 111293799: beta-hexosaminidase 1-like isoform X1 [K12373; EC 3.2.1.52]
- 111294306: beta-hexosaminidase 3-like [K12373; EC 3.2.1.52]
- 111294307: beta-hexosaminidase 3-like [K12373; EC 3.2.1.52]
- 111296981: beta-hexosaminidase 2-like [K12373; EC 3.2.1.52]
- 111310241: LOW QUALITY PROTEIN: beta-hexosaminidase 1-like [K12373; EC 3.2.1.52]
- FUT13 (111276738): alpha-(1,4)-fucosyltransferase [K14412; EC 2.4.1.65]

This pathway is Various types of N-glycan biosynthesis - Durio zibethinus (durian).
KEGG pathway dzi00513
Class: Metabolism > Glycan biosynthesis and metabolism

Modules complete in this genome:
- N-glycosylation by oligosaccharyltransferase (M00072)
